1-deoxy-D-xylulose 5-phosphate biosynthesis in Costertonia aggregata

Class: Metabolic intermediate biosynthesis. Proteins placed by automatic annotation (unreviewed entries).

Sub-pathway: 1-deoxy-D-xylulose 5-phosphate from D-glyceraldehyde 3-phosphate and pyruvate
Step 1 of 1: 1-deoxy-D-xylulose-5-phosphate synthase (EC 2.2.1.7). Genes: dxs (HYG79_07090, A0A7H9ANZ9)
  D-glyceraldehyde 3-phosphate + pyruvate + H(+) = 1-deoxy-D-xylulose 5-phosphate + CO2 [RHEA:12605]
